Aromatic Compound degradation in Pedobacter nyackensis DSM 19625
Subsystem of EMBL GEMs Pedobacter nyackensis DSM 19625, a genome-scale metabolic model of Pedobacter nyackensis DSM 19625. It holds 5 reactions and 2 genes.
The model file names no subsystems; reactions are grouped by the subsystem or pathway that their identifiers have in BiGG, VMH, KEGG or MetaCyc, so a group may be only a fragment of its pathway.

reaction | equation | compartment | EC | gene rule | PMID
Benzaldehyde dehydrogenase | H2O + Nicotinamide adenine dinucleotide + Benzaldehyde → 2 H+ + Nicotinamide adenine dinucleotide - reduced + Benzoate | cytosol | 1.2.1.29 | WP_084286969.1 | -
Succinyl:benzoate CoA transferase | 4 H+ + Succinyl-CoA + Benzoate ⇌ Succinate + Benzoyl-CoA | cytosol | - | WP_084290281.1 | -
Succinyl:4-hydroxybenzoate CoA transferase | 4-Hydroxybenzoate + Succinyl-CoA ⇌ Succinate + 4 hydroxybenoyl CoA | cytosol | - | WP_084290281.1 | -
P-cresol methylhydroxylase / 4-hydroxybenzyl alcohol dehydrogenase(membrane bound, enzyme) | Menaquinone 8 [cytosol] + 4-Hydroxy-benzyl alcohol [periplasm] → Menaquinol 8 [cytosol] + 4-Hydroxybenzaldehyde [periplasm] | several | - | - | -
VNDH 2 | H2O + Nicotinamide adenine dinucleotide + 4-Hydroxybenzaldehyde → 4-Hydroxybenzoate + 2 H+ + Nicotinamide adenine dinucleotide - reduced | cytosol | 1.2.1.64 | WP_084286969.1 | -